Pathway: Taste transduction - Sciurus carolinensis (gray squirrel)
KEGG pathway ncar04742
Organism: Sciurus carolinensis (gray squirrel) (Eukaryotes > Animals > Mammals > Rodents)
Genes are placed on KEGG's reference pathway by orthology. The organism may not use every step.
Class: Organismal Systems > Sensory system

Five basic tastes are recognized by humans and most other animals - bitter, sweet, sour, salty and umami. In vertebrates, taste stimuli are detected by taste receptor cells (TRCs). At least three distinct cell types are found in mammalian taste buds : type I cells, type II cells, and type III cells. Type I cells express epithelial sodium channel (ENaC) and are considered to be the major mediator of perception of low salt. In type II cells, transduction of bitter, sweet and umami is mediated by a canonical PLC-beta/IP3-signaling cascade, which culminates in the opening of the TRPM5 ion channel. This produces a depolarization that may allow CALMH1 channels to open and release ATP, which serves as a neurotransmitter to activate closely associated nerve afferents expressing P2X2, P2X3 receptors and adjacent type III cells expressing P2Y4 receptors. Type II taste cells also secrete acetylcholine (ACh) that appears to stimulate muscarinic receptors, specifically M3, on the same or neighboring Type II cells. This muscarinic feedback augments taste-evoked release of ATP. In type III cells, sour taste is initiated when protons enter through apically located proton-selective ion channels: polycystic kidney disease 2-like 1 protein (PKD2L1) and polycystic kidney disease 1-like 3 protein (PKD1L3) channels. Weak acids may also activate sour cells by penetrating the cell membrane and leading to closure of resting K+ channels and membrane depolarization. Further, voltage-gated Ca2+ channels are activated and release vesicular serotonin (5-HT), norepinephrine (NE) and gamma-aminobutyric acid (GABA). 5-HT and GABA provide negative paracrine feedback onto receptor cells by activating 5-HT1A and GABAA, GABAB receptors, respectively. 5-HT also functions as a transmitter between presynaptic cells and the sensory afferent.

## Interactions and regulation (reference wiring, genes placed by orthology)
* Key: -> activation, -| inhibition, => induced expression, =| repressed expression, --- binding, -+- dissociation, ..> indirect effect, -/- lost interaction, ... state change.
* Saccharin sodium anhydrous/Acesulfame potassium (NF)/Cyclamate -> the complex of Tas1r3 + Tas1r2
* the complex of Tas1r3 + Tas1r2 -> Gnat3
* Gnat3 -> Plcb3 group (Plcb3, Plcb4, Plcb1, Plcb2); Pde1a/Pde1b/Pde1c
* Plcb3 group -> D-myo-Inositol 1,4,5-trisphosphate
* D-myo-Inositol 1,4,5-trisphosphate -> Itpr3
* Sucrose/D-Fructose/D-Glucose -> the complex of Tas1r3 + Tas1r2
* D-Phenylalanine/D-Alanine/D-Serine -> the complex of Tas1r3 + Tas1r2
* Adcy4/Adcy6/Adcy8 -> 3',5'-Cyclic AMP
* 3',5'-Cyclic AMP -> Prkaca/Prkacb
* Tas1r2 --- Tas1r3
* Calcium cation -> Trpm5
* GMP -> Grm1/Grm4; Tas1r3
* Tas1r3 -> Gnat3
* IMP -> Grm1/Grm4; Tas1r3
* L-Glutamate -> Grm1/Grm4; Tas1r3
* Acetylcholine -> Chrm3
* ATP -> P2rx2; P2rx3; P2ry1; P2ry4
* Hydrochloric acid -> Pkd2l1
* Citrate -> Pkd2l1
* (S)-Malate -> Pkd2l1
* 4-Aminobutanoate -> Gabbr2/Gabbr1; Gabra3 group (Gabra3, Gabra5, Gabra6, Gabra1, Gabra2, Gabra4)
* Serotonin -> Htr1d group (Htr1d, Htr1a, Htr1b, Htr1e, Htr1f)
* Serotonin -> Htr3a/Htr3b/124993276 [HTR3] (binding/association)

## Genes
* Entpd2 (124964279): adenosinetriphosphatase [K01509; EC 3.6.1.-]
* Chrm3 (124962023): muscarinic acetylcholine receptor M3 [K04131]
* Htr1d (124960431): 5-hydroxytryptamine receptor 1 [K04153]
* Htr1a (124987250): 5-hydroxytryptamine receptor 1 [K04153]
* Htr1b (124987985): 5-hydroxytryptamine receptor 1 [K04153]
* Htr1e (124989763): 5-hydroxytryptamine receptor 1 [K04153]
* Htr1f (124992342): 5-hydroxytryptamine receptor 1 [K04153]
* P2ry1 (124993052): P2Y purinoceptor 1 [K04270]
* P2ry4 (124972591): P2Y purinoceptor 4 [K04271]
* Cacna1a (124969155): voltage-dependent calcium channel P/Q type alpha-1A [K04344]
* Prkaca (124969119): cAMP-dependent protein kinase catalytic subunit alpha isoform X1 [K04345; EC 2.7.11.11]
* Prkacb (124985819): cAMP-dependent protein kinase catalytic subunit beta isoform X1 [K04345; EC 2.7.11.11]
* Grm1 (124989681): metabotropic glutamate receptor 1 isoform X1 [K04603]
* Grm4 (124988756): metabotropic glutamate receptor 4 [K04607]
* Gabbr2 (124964896): gamma-aminobutyric acid type B receptor subunit 2 [K04615]
* Gabbr1 (124988516): gamma-aminobutyric acid type B receptor subunit 1 isoform X1 [K04615]
* Tas1r2 (124980738): taste receptor type 1 member 2 [K04625]
* Tas1r3 (124976154): taste receptor type 1 member 3 [K04626]
* Htr3a (124960132): 5-hydroxytryptamine receptor 3 [K04819]
* Htr3b (124960603): 5-hydroxytryptamine receptor 3 [K04819]
* 124993276: 5-hydroxytryptamine receptor 3 [K04819]
* Scnn1a (124984001): amiloride-sensitive sodium channel subunit alpha [K04824]
* Scnn1b (124970677): amiloride-sensitive sodium channel subunit beta [K04825]
* Scnn1g (124969785): amiloride-sensitive sodium channel subunit gamma [K04827]
* Asic2 (124981247): acid-sensing ion channel 2 [K04828]
* 124979573: voltage-gated sodium channel type II alpha [K04834]
* Scn3a (124979931): voltage-gated sodium channel type III alpha [K04836]
* Scn9a (124979773): voltage-gated sodium channel type IX alpha [K04841]
* Cacna1c (124982084): voltage-dependent calcium channel L type alpha-1C [K04850]
* Kcnk5 (124987950): potassium channel subfamily K member 5 [K04916]
* Hcn4 (124977481): potassium/sodium hyperpolarization-activated cyclic nucleotide-gated channel 4 [K04957]
* Itpr3 (124988553): inositol 1,4,5-trisphosphate receptor type 3 [K04960]
* Trpm5 (124960714): transient receptor potential cation channel subfamily M member 5 [K04980]
* Pkd2l1 (124985790): polycystin 2L1 [K04990]
* Gabra3 (124971921): LOW QUALITY PROTEIN: gamma-aminobutyric acid receptor subunit alpha-3-like [K05175]
* Gabra5 (124976923): gamma-aminobutyric acid receptor subunit alpha-5 [K05175]
* Gabra6 (124987295): LOW QUALITY PROTEIN: gamma-aminobutyric acid receptor subunit alpha-6-like [K05175]
* Gabra1 (124987552): gamma-aminobutyric acid receptor subunit alpha-1 [K05175]
* Gabra2 (124995075): LOW QUALITY PROTEIN: gamma-aminobutyric acid receptor subunit alpha-2-like [K05175]
* Gabra4 (124995083): gamma-aminobutyric acid receptor subunit alpha-4 [K05175]
* P2rx2 (124991035): P2X purinoceptor 2 [K05216]
* P2rx3 (124960197): P2X purinoceptor 3 [K05217]
* Plcb3 (124959812): 1-phosphatidylinositol 4,5-bisphosphate phosphodiesterase beta-3 isoform X1 [K05858; EC 3.1.4.11]
* Plcb4 (124972679): 1-phosphatidylinositol 4,5-bisphosphate phosphodiesterase beta-4 isoform X1 [K05858; EC 3.1.4.11]
* Plcb1 (124976705): 1-phosphatidylinositol 4,5-bisphosphate phosphodiesterase beta-1 isoform X1 [K05858; EC 3.1.4.11]
* Plcb2 (124977474): 1-phosphatidylinositol 4,5-bisphosphate phosphodiesterase beta-2 isoform X1 [K05858; EC 3.1.4.11]
* Adcy4 (124978229): LOW QUALITY PROTEIN: adenylate cyclase type 4-like [K08044; EC 4.6.1.1]
* Adcy6 (124983776): adenylate cyclase type 6 [K08046; EC 4.6.1.1]
* Adcy8 (124965096): adenylate cyclase type 8 isoform X1 [K08048; EC 4.6.1.1]
* 124982787: LOW QUALITY PROTEIN: taste receptor type 2 member 7-like [K08474]
* 124982798: taste receptor type 2 member 14-like [K08474]
* 124982804: taste receptor type 2 member 140-like [K08474]
* 124982806: taste receptor type 2 member 14-like [K08474]
* Tas2r42 (124982808): taste receptor type 2 member 42-like [K08474]
* Pde1a (124978816): calcium/calmodulin-dependent 3',5'-cyclic nucleotide phosphodiesterase 1A isoform X1 [K13755; EC 3.1.4.17]
* Pde1b (124983446): calcium/calmodulin-dependent 3',5'-cyclic nucleotide phosphodiesterase 1B isoform X1 [K13755; EC 3.1.4.17]
* Pde1c (124990587): calcium/calmodulin-dependent 3',5'-cyclic nucleotide phosphodiesterase 1C isoform X1 [K13755; EC 3.1.4.17]
* Gnat3 (124990833): guanine nucleotide-binding protein G(t) subunit alpha 3 [K19729]
